Organism: Helianthus annuus
Source: MapMan bin assignment (PLAZA 5.0)

Genes assigned to this bin (5):
HanXRQChr03g0069451, HanXRQChr03g0076471, HanXRQChr04g0127581, HanXRQChr04g0127591, HanXRQChr05g0134371

MapMan bin: Lipid metabolism > lipid degradation > fatty acid degradation > glyoxylate cycle > aconitase
Identifier: 5.7.3.6.2
Parent bin: Lipid metabolism > lipid degradation > fatty acid degradation > glyoxylate cycle
